# Glycine, serine and threonine metabolism - Helicobacter gastrofelis
KEGG pathway hga00260
Organism: Helicobacter gastrofelis (Prokaryotes > Bacteria > Campylobacterota > Helicobacter)
Projected from a reference pathway through KEGG orthologs, so not all of it need apply to this organism.
Only part of this genome's gene assignments is listed here.
Class: Metabolism > Amino acid metabolism

Threonine biosynthesis, aspartate => homoserine => threonine (module M00018, partly present)
(1) L-Aspartate => 4-Phospho-L-aspartate. ATP + L-Aspartate <=> ADP + 4-Phospho-L-aspartate (R00480, EC 2.7.2.4). Catalysed by aspartate kinase: lysC (NHP190012_08990).
(2) 4-Phospho-L-aspartate => L-Aspartate 4-semialdehyde. L-Aspartate 4-semialdehyde + Orthophosphate + NADP+ <=> 4-Phospho-L-aspartate + NADPH + H+ (R02291, EC 1.2.1.11). Catalysed by aspartate-semialdehyde dehydrogenase: asd (NHP190012_13520).
(3) L-Aspartate 4-semialdehyde <=> L-Homoserine. Reaction R01773 or R01775.
(4) L-Homoserine => O-Phospho-L-homoserine. ATP + L-Homoserine <=> ADP + O-Phospho-L-homoserine (R01771, EC 2.7.1.39). Catalysed by homoserine kinase: thrB (NHP190012_04550).
(5) O-Phospho-L-homoserine => L-Threonine. O-Phospho-L-homoserine + H2O <=> L-Threonine + Orthophosphate (R01466, EC 4.2.3.1). Catalysed by threonine synthase: thrC (NHP190012_06750).

Serine biosynthesis, glycerate-3P => serine (module M00020, partly present)
(1) 3-Phospho-D-glycerate <=> 3-Phosphonooxypyruvate. 3-Phospho-D-glycerate + NAD+ <=> 3-Phosphonooxypyruvate + NADH + H+ (R01513, EC 1.1.1.95). Catalysed by D-3-phosphoglycerate dehydrogenase / 2-oxoglutarate reductase: serA (NHP190012_02800).
(2) 3-Phosphonooxypyruvate <=> O-Phospho-L-serine. Reaction R04173.
(3) O-Phospho-L-serine => L-Serine. O-Phospho-L-serine + H2O <=> L-Serine + Orthophosphate (R00582, EC 3.1.3.3). Catalysed by phosphoserine phosphatase: serB (NHP190012_07260).

Further reactions
- Glycine <=> L-Serine. 5,10-Methylenetetrahydrofolate + Glycine + H2O <=> Tetrahydrofolate + L-Serine (R00945, EC 2.1.2.1). Catalysed by glycine hydroxymethyltransferase: glyA (NHP190012_00080).
- L-Serine => Pyruvate. L-Serine <=> Pyruvate + Ammonia (R00220, EC 4.3.1.17). Catalysed by L-serine dehydratase: sdaA (NHP190012_08940).
- L-Serine => Phosphatidylserine. CDP-diacylglycerol + L-Serine <=> CMP + Phosphatidylserine (R01800, EC 2.7.8.8). Catalysed by CDP-diacylglycerol---serine O-phosphatidyltransferase: pssA (NHP190012_10320).
- L-Serine => L-Tryptophan. L-Serine + Indoleglycerol phosphate <=> L-Tryptophan + D-Glyceraldehyde 3-phosphate + H2O (R02722, EC 4.2.1.20). Catalysed by tryptophan synthase alpha chain: trpA (NHP190012_07350).
- 2-Phospho-D-glycerate <=> 3-Phospho-D-glycerate (R01518, EC 5.4.2.12). Catalysed by 2,3-bisphosphoglycerate-independent phosphoglycerate mutase: pgm (NHP190012_01780).
